Organism: Providencia heimbachae ATCC 35613. Proteins placed by automatic annotation (unreviewed entries).

Sub-pathway: glycine from L-threonine
Step 1 of 2: L-threonine 3-dehydrogenase (EC 1.1.1.103). Genes: tdh (M998_2056, A0A1B7JU72)
  L-threonine + NAD(+) = (2S)-2-amino-3-oxobutanoate + NADH + H(+) [RHEA:13161]
Step 2 of 2: glycine C-acetyltransferase (EC 2.3.1.29). Genes: kbl (M998_2057, A0A1B7JUA1)
  glycine + acetyl-CoA = (2S)-2-amino-3-oxobutanoate + CoA [RHEA:20736]

Pathway: L-threonine degradation via oxydo-reductase pathway (amino-acid degradation) in Providencia heimbachae ATCC 35613.
